Lipid metabolism > sphingolipid metabolism > sphingolipid phosphorylation
Glycine max, MapMan bin assignment (MapMan store resource 533)

Identifier: 5.4.5
Parent bin: Lipid metabolism > sphingolipid metabolism
Child terms with annotated genes: Lipid metabolism > sphingolipid metabolism > sphingolipid phosphorylation > ceramide kinase (2); Lipid metabolism > sphingolipid metabolism > sphingolipid phosphorylation > sphingosine kinase (4); Lipid metabolism > sphingolipid metabolism > sphingolipid phosphorylation > long-chain base phosphate metabolism (8)

Lipid metabolism > sphingolipid metabolism > sphingolipid phosphorylation > ceramide kinase (2):
- LOC100818087 (ceramide kinase)
- LOC100816467 (ceramide kinase)

Lipid metabolism > sphingolipid metabolism > sphingolipid phosphorylation > sphingosine kinase (4):
- glyma.13g246000
- LOC100805656 (sphingosine kinase 1)
- glyma.07g190900
- LOC100798935 (sphingosine kinase 1)

Lipid metabolism > sphingolipid metabolism > sphingolipid phosphorylation > long-chain base phosphate metabolism (8):
LOC100778490, LOC100788629, LOC100792824, LOC100794395, LOC100794743, LOC100797012, LOC100800104, LOC100807865
